A6HJT0
Organism: Rattus norvegicus (translated from human by orthology)
Identifier: A6HJT0

Regulation collected from pathway and interaction resources:
Dkk1 inhibits A6HJT0 [ACSN, CellChatDB-cofactors; PMID 11448771, 17804805, 22807036]
Signalling regulators without a cited paper, each inhibits A6HJT0: A0A8J8XL70, A6HVT2, A6IW64, D3ZDG4, Igfbp4, Notum, Sost, Sostdc1 [CellChatDB-cofactors]; A6IW39, A6JHB1, Cer1, Sfrp2, Sfrp4, Wif1 [CellChatDB-cofactors, CellPhoneDB, Wang]; Frzb [CellChatDB-cofactors, CellPhoneDB]
Signalling regulators without a cited paper, each activates A6HJT0: A6HQV2, A6K9B6, Gli2 [Wang]; A6IS66, Rspo2, Rspo3, Rspo4 [CellChatDB-cofactors]; Porcn [CellChatDB-cofactors, Wang]